EMBL GEMs Bosea lupini LMG 26383 CCUG 61248 R 45681: Putative Transporters
Organism: Bosea lupini LMG 26383 CCUG 61248 R 45681
6 reactions and 2 genes.
The model file names no subsystems; reactions are grouped by the subsystem or pathway that their identifiers have in BiGG, VMH, KEGG or MetaCyc, so a group may be only a fragment of its pathway.

1. Cyanate transport via proton symport (CYNTt2)
   Cyanate [extracellular space] + H+ [extracellular space] → Cyanate [cytosol] + H+ [cytosol]

2. D-galactarte transport via proton symport, reversible (GALCTt2r)
   D-Galactarate [extracellular space] + H+ [extracellular space] ⇌ D-Galactarate [cytosol] + H+ [cytosol]

3. D-glucarate transport via proton symport, reversible (GLCRt2r)
   D-Glucarate [extracellular space] + H+ [extracellular space] ⇌ D-Glucarate [cytosol] + H+ [cytosol]

4. 3-hydroxycinnamic acid transport via proton symport, reversible (HCINNMt2r)
   3-hydroxycinnamic acid [extracellular space] + H+ [extracellular space] ⇌ 3-hydroxycinnamic acid [cytosol] + H+ [cytosol]
   Genes: WP_091837355.1

5. 3-(3-hydroxyphenyl)propionate transport via proton symport, reversible (HPPPNt2r)
   3-(3-hydroxy-phenyl)propionate [extracellular space] + H+ [extracellular space] ⇌ 3-(3-hydroxy-phenyl)propionate [cytosol] + H+ [cytosol]
   Genes: WP_091837355.1

6. 3-phenylpropionate transport via proton symport, reversible (PPPNt2r)
   H+ [extracellular space] + Phenylpropanoate [extracellular space] ⇌ H+ [cytosol] + Phenylpropanoate [cytosol]
   Genes: WP_091831167.1